MapMan bin: Protein biosynthesis > ribosome biogenesis > large ribosomal subunit (LSU) > LSU processome > 60S ribosomal subunit cytoplasmic maturation
Species: Trochodendron aralioides
Database: MapMan bin assignment (PLAZA 5.0)
Identifier: 17.1.2.2.3
Parent bin: Protein biosynthesis > ribosome biogenesis > large ribosomal subunit (LSU) > LSU processome
Child terms with annotated genes: Protein biosynthesis > ribosome biogenesis > large ribosomal subunit (LSU) > LSU processome > 60S ribosomal subunit cytoplasmic maturation > ribosome assembly GTPase (LSG1) (1); Protein biosynthesis > ribosome biogenesis > large ribosomal subunit (LSU) > LSU processome > 60S ribosomal subunit cytoplasmic maturation > maturation factor (REIL) (5); Protein biosynthesis > ribosome biogenesis > large ribosomal subunit (LSU) > LSU processome > 60S ribosomal subunit cytoplasmic maturation > maturation factor (NSA2) (2); Protein biosynthesis > ribosome biogenesis > large ribosomal subunit (LSU) > LSU processome > 60S ribosomal subunit cytoplasmic maturation > elongation-factor-like regulatory GTPase (Efl1) (1); Protein biosynthesis > ribosome biogenesis > large ribosomal subunit (LSU) > LSU processome > 60S ribosomal subunit cytoplasmic maturation > maturation factor (Sdo1) (1); Protein biosynthesis > ribosome biogenesis > large ribosomal subunit (LSU) > LSU processome > 60S ribosomal subunit cytoplasmic maturation > maturation factor (OLI2) (1); Protein biosynthesis > ribosome biogenesis > large ribosomal subunit (LSU) > LSU processome > 60S ribosomal subunit cytoplasmic maturation > maturation factor (GDP1) (1); Protein biosynthesis > ribosome biogenesis > large ribosomal subunit (LSU) > LSU processome > 60S ribosomal subunit cytoplasmic maturation > ribosome assembly factor (eIF6) (2)

Protein biosynthesis > ribosome biogenesis > large ribosomal subunit (LSU) > LSU processome > 60S ribosomal subunit cytoplasmic maturation > ribosome assembly GTPase (LSG1) (1):
TAR636G0458

Protein biosynthesis > ribosome biogenesis > large ribosomal subunit (LSU) > LSU processome > 60S ribosomal subunit cytoplasmic maturation > maturation factor (REIL) (5):
TAR383G0188, TAR383G0531, TAR383G1077, TAR626G0756, TAR626G0897

Protein biosynthesis > ribosome biogenesis > large ribosomal subunit (LSU) > LSU processome > 60S ribosomal subunit cytoplasmic maturation > maturation factor (NSA2) (2):
- TAR623G0676
- TAR633G0404

Protein biosynthesis > ribosome biogenesis > large ribosomal subunit (LSU) > LSU processome > 60S ribosomal subunit cytoplasmic maturation > elongation-factor-like regulatory GTPase (Efl1) (1):
- TAR374G1323

Protein biosynthesis > ribosome biogenesis > large ribosomal subunit (LSU) > LSU processome > 60S ribosomal subunit cytoplasmic maturation > maturation factor (Sdo1) (1):
- TAR381G0890

Protein biosynthesis > ribosome biogenesis > large ribosomal subunit (LSU) > LSU processome > 60S ribosomal subunit cytoplasmic maturation > maturation factor (OLI2) (1):
TAR383G0304

Protein biosynthesis > ribosome biogenesis > large ribosomal subunit (LSU) > LSU processome > 60S ribosomal subunit cytoplasmic maturation > maturation factor (GDP1) (1):
- TAR374G1319

Protein biosynthesis > ribosome biogenesis > large ribosomal subunit (LSU) > LSU processome > 60S ribosomal subunit cytoplasmic maturation > ribosome assembly factor (eIF6) (2):
- TAR376G0078
- TAR628G1210
